MapMan bin: Protein biosynthesis > ribosome biogenesis > large ribosomal subunit (LSU) > LSU proteome > component RPL6
Species: Zea mays
Database: MapMan bin assignment (PLAZA 5.0)
Identifier: 17.1.2.1.4
Parent bin: Protein biosynthesis > ribosome biogenesis > large ribosomal subunit (LSU) > LSU proteome

Genes assigned to this bin (7):
LOC100191612, LOC103627361, LOC103653691, Zm00001eb138180, Zm00001eb170250, Zm00001eb424070, Zm00001eb424800
